Organism: Streptococcus pantholopis. Proteins placed by automatic annotation (unreviewed entries).

Sub-pathway: D-glyceraldehyde 3-phosphate and acetaldehyde from 2-deoxy-alpha-D-ribose 1-phosphate
Step 2 of 2: deoxyribose-phosphate aldolase (EC 4.1.2.4). Genes: deoC (A0O21_04725, A0A172QAE7)
  2-deoxy-D-ribose 5-phosphate = D-glyceraldehyde 3-phosphate + acetaldehyde [RHEA:12821]

Pathway: 2-deoxy-D-ribose 1-phosphate degradation (carbohydrate degradation) in Streptococcus pantholopis.
